# Protein biosynthesis > organelle machinery > translation elongation

Organism: Vaccinium macrocarpon
Source: MapMan bin assignment (PLAZA 5.0)

Protein biosynthesis > organelle machinery > translation elongation > elongation factor (EF-Tu) (3):
vmacro15294, vmacro02545, vmacro19292

Protein biosynthesis > organelle machinery > translation elongation > elongation factor (EF-Ts) (2):
vmacro10876 vmacro09453

Protein biosynthesis > organelle machinery > translation elongation > elongation factor (EF-G) (2):
vmacro13467, vmacro14056

Protein biosynthesis > organelle machinery > translation elongation > elongation factor (EF-P) (2):
- vmacro08938
- vmacro04241

Identifier: 17.7.4
Parent bin: Protein biosynthesis > organelle machinery
Child terms with annotated genes: Protein biosynthesis > organelle machinery > translation elongation > elongation factor (EF-Tu) (3); Protein biosynthesis > organelle machinery > translation elongation > elongation factor (EF-Ts) (2); Protein biosynthesis > organelle machinery > translation elongation > elongation factor (EF-G) (2); Protein biosynthesis > organelle machinery > translation elongation > elongation factor (EF-P) (2)
